Purine nucleoside salvage in Larkinella humicola

Class: Purine metabolism. Proteins placed by automatic annotation (unreviewed entries).

Other members. Genes: F0P93_01075 (A0A5N1JLH2)
